Pentose phosphate pathway in Succinatimonas hippei YIT 12066

Class: Carbohydrate degradation. Proteins placed by automatic annotation (unreviewed entries).

Sub-pathway: D-ribose 5-phosphate from D-ribulose 5-phosphate (non-oxidative stage)
Step 1 of 1: ribose-5-phosphate isomerase (EC 5.3.1.6). Genes: rpiA (HMPREF9444_00349, E8LI34)
  aldehydo-D-ribose 5-phosphate = D-ribulose 5-phosphate [RHEA:14657]

Sub-pathway: D-glyceraldehyde 3-phosphate and beta-D-fructose 6-phosphate from D-ribose 5-phosphate and D-xylulose 5-phosphate (non-oxidative stage)
Step 2 of 3: transaldolase (EC 2.2.1.2). Genes: tal (HMPREF9444_01997, E8LMK4)
  D-sedoheptulose 7-phosphate + D-glyceraldehyde 3-phosphate = D-erythrose 4-phosphate + beta-D-fructose 6-phosphate [RHEA:17053]

Sub-pathway: D-ribulose 5-phosphate from D-glucose 6-phosphate (oxidative stage)
Step 3 of 3: phosphogluconate dehydrogenase (NADP(+)-dependent, decarboxylating) (EC 1.1.1.44). Genes: gnd (HMPREF9444_00137, E8LHM1)
  6-phospho-D-gluconate + NADP(+) = D-ribulose 5-phosphate + CO2 + NADPH [RHEA:10116]
